Fatty acid biosynthesis - Sinorhizobium medicae
KEGG pathway smd00061
Organism: Sinorhizobium medicae (Prokaryotes > Bacteria > Alphaproteobacteria > Sinorhizobium)
Projected from a reference pathway through KEGG orthologs, so not all of it need apply to this organism.
Class: Metabolism > Lipid metabolism

[Fatty acid biosynthesis, elongation (module M00083, complete in this genome)]
1. Acetyl-[acyl-carrier protein] + Malonyl-[acyl-carrier protein] => Acetoacetyl-[acp]. Acetyl-[acyl-carrier protein] + Malonyl-[acyl-carrier protein] <=> Acetoacetyl-[acp] + CO2 + Acyl-carrier protein (R04355, EC 2.3.1.179, 2.3.1.41). Catalysed by 3-oxoacyl-[acyl-carrier-protein] synthase I: Smed_3449; 3-oxoacyl-[acyl-carrier-protein] synthase II: Smed_1738, Smed_1739, Smed_0747.
2. Acetoacetyl-[acp] <=> (3R)-3-Hydroxybutanoyl-[acyl-carrier protein]. (3R)-3-Hydroxybutanoyl-[acyl-carrier protein] + NADP+ <=> Acetoacetyl-[acp] + NADPH + H+ (R04533, EC 1.1.1.100). Catalysed by 3-oxoacyl-[acyl-carrier protein] reductase: Smed_0745, Smed_2901, Smed_6193, Smed_3570, Smed_3165, Smed_3675.
3. (3R)-3-Hydroxybutanoyl-[acyl-carrier protein] <=> But-2-enoyl-[acyl-carrier protein]. (3R)-3-Hydroxybutanoyl-[acyl-carrier protein] <=> But-2-enoyl-[acyl-carrier protein] + H2O (R04428, EC 4.2.1.59). Catalysed by 3-hydroxyacyl-[acyl-carrier protein] dehydratase / trans-2-decenoyl-[acyl-carrier protein] isomerase: Smed_3450; 3-hydroxyacyl-[acyl-carrier-protein] dehydratase: Smed_1740, Smed_1140.
4. But-2-enoyl-[acyl-carrier protein] <=> Butyryl-[acp]. Butyryl-[acp] + NAD+ <=> But-2-enoyl-[acyl-carrier protein] + NADH + H+ (R04429, EC 1.3.1.9). Catalysed by enoyl-[acyl-carrier protein] reductase I: Smed_0512, Smed_3448. Alternatively: Butyryl-[acp] + NADP+ <=> But-2-enoyl-[acyl-carrier protein] + NADPH + H+ (R04430, EC 1.3.1.10). Catalysed by enoyl-[acyl-carrier protein] reductase I: Smed_0512, Smed_3448.
5. Butyryl-[acp] + Malonyl-[acyl-carrier protein] => 3-Oxohexanoyl-[acp]. Butyryl-[acp] + Malonyl-[acyl-carrier protein] <=> 3-Oxohexanoyl-[acp] + CO2 + Acyl-carrier protein (R04952, EC 2.3.1.179, 2.3.1.41). Catalysed by 3-oxoacyl-[acyl-carrier-protein] synthase I: Smed_3449; 3-oxoacyl-[acyl-carrier-protein] synthase II: Smed_1738, Smed_1739, Smed_0747.
6. 3-Oxohexanoyl-[acp] <=> (3R)-3-Hydroxyhexanoyl-[acyl-carrier protein]. (3R)-3-Hydroxyhexanoyl-[acyl-carrier protein] + NADP+ <=> 3-Oxohexanoyl-[acp] + NADPH + H+ (R04953, EC 1.1.1.100). Catalysed by 3-oxoacyl-[acyl-carrier protein] reductase: Smed_0745, Smed_2901, Smed_6193, Smed_3570, Smed_3165, Smed_3675.
7. (3R)-3-Hydroxyhexanoyl-[acyl-carrier protein] <=> trans-Hex-2-enoyl-[acp]. (3R)-3-Hydroxyhexanoyl-[acyl-carrier protein] <=> trans-Hex-2-enoyl-[acp] + H2O (R04954, EC 4.2.1.59). Catalysed by 3-hydroxyacyl-[acyl-carrier protein] dehydratase / trans-2-decenoyl-[acyl-carrier protein] isomerase: Smed_3450; 3-hydroxyacyl-[acyl-carrier-protein] dehydratase: Smed_1740, Smed_1140.
8. trans-Hex-2-enoyl-[acp] <=> Hexanoyl-[acp]. Hexanoyl-[acp] + NAD+ <=> trans-Hex-2-enoyl-[acp] + NADH + H+ (R04955, EC 1.3.1.9). Catalysed by enoyl-[acyl-carrier protein] reductase I: Smed_0512, Smed_3448. Alternatively: Hexanoyl-[acp] + NADP+ <=> trans-Hex-2-enoyl-[acp] + NADPH + H+ (R04956, EC 1.3.1.10). Catalysed by enoyl-[acyl-carrier protein] reductase I: Smed_0512, Smed_3448.
9. Hexanoyl-[acp] + Malonyl-[acyl-carrier protein] => 3-Oxooctanoyl-[acp]. Hexanoyl-[acp] + Malonyl-[acyl-carrier protein] <=> 3-Oxooctanoyl-[acp] + CO2 + Acyl-carrier protein (R04957, EC 2.3.1.179, 2.3.1.41). Catalysed by 3-oxoacyl-[acyl-carrier-protein] synthase I: Smed_3449; 3-oxoacyl-[acyl-carrier-protein] synthase II: Smed_1738, Smed_1739, Smed_0747.
10. 3-Oxooctanoyl-[acp] <=> (3R)-3-Hydroxyoctanoyl-[acyl-carrier protein]. (3R)-3-Hydroxyoctanoyl-[acyl-carrier protein] + NADP+ <=> 3-Oxooctanoyl-[acp] + NADPH + H+ (R04536, EC 1.1.1.100). Catalysed by 3-oxoacyl-[acyl-carrier protein] reductase: Smed_0745, Smed_2901, Smed_6193, Smed_3570, Smed_3165, Smed_3675.
11. (3R)-3-Hydroxyoctanoyl-[acyl-carrier protein] <=> trans-Oct-2-enoyl-[acp]. (3R)-3-Hydroxyoctanoyl-[acyl-carrier protein] <=> trans-Oct-2-enoyl-[acp] + H2O (R04537, EC 4.2.1.59). Catalysed by 3-hydroxyacyl-[acyl-carrier protein] dehydratase / trans-2-decenoyl-[acyl-carrier protein] isomerase: Smed_3450; 3-hydroxyacyl-[acyl-carrier-protein] dehydratase: Smed_1740, Smed_1140.
12. trans-Oct-2-enoyl-[acp] <=> Octanoyl-[acp]. Octanoyl-[acp] + NAD+ <=> trans-Oct-2-enoyl-[acp] + NADH + H+ (R04958, EC 1.3.1.9). Catalysed by enoyl-[acyl-carrier protein] reductase I: Smed_0512, Smed_3448. Alternatively: Octanoyl-[acp] + NADP+ <=> trans-Oct-2-enoyl-[acp] + NADPH + H+ (R04959, EC 1.3.1.10). Catalysed by enoyl-[acyl-carrier protein] reductase I: Smed_0512, Smed_3448.
13. Octanoyl-[acp] + Malonyl-[acyl-carrier protein] => 3-Oxodecanoyl-[acp]. Octanoyl-[acp] + Malonyl-[acyl-carrier protein] <=> 3-Oxodecanoyl-[acp] + CO2 + Acyl-carrier protein (R04960, EC 2.3.1.179, 2.3.1.41). Catalysed by 3-oxoacyl-[acyl-carrier-protein] synthase I: Smed_3449; 3-oxoacyl-[acyl-carrier-protein] synthase II: Smed_1738, Smed_1739, Smed_0747.
14. 3-Oxodecanoyl-[acp] <=> (3R)-3-Hydroxydecanoyl-[acyl-carrier protein]. (3R)-3-Hydroxydecanoyl-[acyl-carrier protein] + NADP+ <=> 3-Oxodecanoyl-[acp] + NADPH (R04534, EC 1.1.1.100). Catalysed by 3-oxoacyl-[acyl-carrier protein] reductase: Smed_0745, Smed_2901, Smed_6193, Smed_3570, Smed_3165, Smed_3675.
15. (3R)-3-Hydroxydecanoyl-[acyl-carrier protein] <=> trans-Dec-2-enoyl-[acp]. (3R)-3-Hydroxydecanoyl-[acyl-carrier protein] <=> trans-Dec-2-enoyl-[acp] + H2O (R04535, EC 4.2.1.59). Catalysed by 3-hydroxyacyl-[acyl-carrier protein] dehydratase / trans-2-decenoyl-[acyl-carrier protein] isomerase: Smed_3450; 3-hydroxyacyl-[acyl-carrier-protein] dehydratase: Smed_1740, Smed_1140.
16. trans-Dec-2-enoyl-[acp] <=> Decanoyl-[acp]. Decanoyl-[acp] + NAD+ <=> trans-Dec-2-enoyl-[acp] + NADH + H+ (R04961, EC 1.3.1.9). Catalysed by enoyl-[acyl-carrier protein] reductase I: Smed_0512, Smed_3448. Alternatively: Decanoyl-[acp] + NADP+ <=> trans-Dec-2-enoyl-[acp] + NADPH + H+ (R04962, EC 1.3.1.10). Catalysed by enoyl-[acyl-carrier protein] reductase I: Smed_0512, Smed_3448.
17. Decanoyl-[acp] + Malonyl-[acyl-carrier protein] => 3-Oxododecanoyl-[acp]. Decanoyl-[acp] + Malonyl-[acyl-carrier protein] <=> 3-Oxododecanoyl-[acp] + CO2 + Acyl-carrier protein (R04963, EC 2.3.1.179, 2.3.1.41). Catalysed by 3-oxoacyl-[acyl-carrier-protein] synthase I: Smed_3449; 3-oxoacyl-[acyl-carrier-protein] synthase II: Smed_1738, Smed_1739, Smed_0747.
18. 3-Oxododecanoyl-[acp] <=> (3R)-3-Hydroxydodecanoyl-[acyl-carrier protein]. (3R)-3-Hydroxydodecanoyl-[acyl-carrier protein] + NADP+ <=> 3-Oxododecanoyl-[acp] + NADPH + H+ (R04964, EC 1.1.1.100). Catalysed by 3-oxoacyl-[acyl-carrier protein] reductase: Smed_0745, Smed_2901, Smed_6193, Smed_3570, Smed_3165, Smed_3675.
19. (3R)-3-Hydroxydodecanoyl-[acyl-carrier protein] <=> trans-Dodec-2-enoyl-[acp]. (3R)-3-Hydroxydodecanoyl-[acyl-carrier protein] <=> trans-Dodec-2-enoyl-[acp] + H2O (R04965, EC 4.2.1.59). Catalysed by 3-hydroxyacyl-[acyl-carrier protein] dehydratase / trans-2-decenoyl-[acyl-carrier protein] isomerase: Smed_3450; 3-hydroxyacyl-[acyl-carrier-protein] dehydratase: Smed_1740, Smed_1140.
20. trans-Dodec-2-enoyl-[acp] <=> Dodecanoyl-[acyl-carrier protein]. Dodecanoyl-[acyl-carrier protein] + NAD+ <=> trans-Dodec-2-enoyl-[acp] + NADH + H+ (R04724, EC 1.3.1.9). Catalysed by enoyl-[acyl-carrier protein] reductase I: Smed_0512, Smed_3448. Alternatively: Dodecanoyl-[acyl-carrier protein] + NADP+ <=> trans-Dodec-2-enoyl-[acp] + NADPH + H+ (R04725, EC 1.3.1.10). Catalysed by enoyl-[acyl-carrier protein] reductase I: Smed_0512, Smed_3448.
21. Dodecanoyl-[acyl-carrier protein] + Malonyl-[acyl-carrier protein] => 3-Oxotetradecanoyl-[acp]. Dodecanoyl-[acyl-carrier protein] + Malonyl-[acyl-carrier protein] <=> 3-Oxotetradecanoyl-[acp] + CO2 + Acyl-carrier protein (R04726, EC 2.3.1.179, 2.3.1.41). Catalysed by 3-oxoacyl-[acyl-carrier-protein] synthase I: Smed_3449; 3-oxoacyl-[acyl-carrier-protein] synthase II: Smed_1738, Smed_1739, Smed_0747.
22. 3-Oxotetradecanoyl-[acp] <=> (3R)-3-Hydroxytetradecanoyl-[acyl-carrier protein]. (3R)-3-Hydroxytetradecanoyl-[acyl-carrier protein] + NADP+ <=> 3-Oxotetradecanoyl-[acp] + NADPH + H+ (R04566, EC 1.1.1.100). Catalysed by 3-oxoacyl-[acyl-carrier protein] reductase: Smed_0745, Smed_2901, Smed_6193, Smed_3570, Smed_3165, Smed_3675.
23. (3R)-3-Hydroxytetradecanoyl-[acyl-carrier protein] <=> trans-Tetradec-2-enoyl-[acp]. (3R)-3-Hydroxytetradecanoyl-[acyl-carrier protein] <=> trans-Tetradec-2-enoyl-[acp] + H2O (R04568, EC 4.2.1.59). Catalysed by 3-hydroxyacyl-[acyl-carrier protein] dehydratase / trans-2-decenoyl-[acyl-carrier protein] isomerase: Smed_3450; 3-hydroxyacyl-[acyl-carrier-protein] dehydratase: Smed_1740, Smed_1140.
24. trans-Tetradec-2-enoyl-[acp] <=> Tetradecanoyl-[acp]. Tetradecanoyl-[acp] + NAD+ <=> trans-Tetradec-2-enoyl-[acp] + NADH + H+ (R04966, EC 1.3.1.9). Catalysed by enoyl-[acyl-carrier protein] reductase I: Smed_0512, Smed_3448. Alternatively: Tetradecanoyl-[acp] + NADP+ <=> trans-Tetradec-2-enoyl-[acp] + NADPH + H+ (R04967, EC 1.3.1.10). Catalysed by enoyl-[acyl-carrier protein] reductase I: Smed_0512, Smed_3448.
25. Tetradecanoyl-[acp] + Malonyl-[acyl-carrier protein] => 3-Oxohexadecanoyl-[acp]. Tetradecanoyl-[acp] + Malonyl-[acyl-carrier protein] <=> 3-Oxohexadecanoyl-[acp] + CO2 + Acyl-carrier protein (R04968, EC 2.3.1.179, 2.3.1.41). Catalysed by 3-oxoacyl-[acyl-carrier-protein] synthase I: Smed_3449; 3-oxoacyl-[acyl-carrier-protein] synthase II: Smed_1738, Smed_1739, Smed_0747.
26. 3-Oxohexadecanoyl-[acp] <=> (3R)-3-Hydroxypalmitoyl-[acyl-carrier protein]. (3R)-3-Hydroxypalmitoyl-[acyl-carrier protein] + NADP+ <=> 3-Oxohexadecanoyl-[acp] + NADPH + H+ (R04543, EC 1.1.1.100). Catalysed by 3-oxoacyl-[acyl-carrier protein] reductase: Smed_0745, Smed_2901, Smed_6193, Smed_3570, Smed_3165, Smed_3675.
27. (3R)-3-Hydroxypalmitoyl-[acyl-carrier protein] <=> trans-Hexadec-2-enoyl-[acp]. (3R)-3-Hydroxypalmitoyl-[acyl-carrier protein] <=> trans-Hexadec-2-enoyl-[acp] + H2O (R04544, EC 4.2.1.59). Catalysed by 3-hydroxyacyl-[acyl-carrier protein] dehydratase / trans-2-decenoyl-[acyl-carrier protein] isomerase: Smed_3450; 3-hydroxyacyl-[acyl-carrier-protein] dehydratase: Smed_1740, Smed_1140.
28. trans-Hexadec-2-enoyl-[acp] <=> Hexadecanoyl-[acp]. Hexadecanoyl-[acp] + NAD+ <=> trans-Hexadec-2-enoyl-[acp] + NADH + H+ (R04969, EC 1.3.1.9). Catalysed by enoyl-[acyl-carrier protein] reductase I: Smed_0512, Smed_3448. Alternatively: Hexadecanoyl-[acp] + NADP+ <=> trans-Hexadec-2-enoyl-[acp] + NADPH + H+ (R04970, EC 1.3.1.10). Catalysed by enoyl-[acyl-carrier protein] reductase I: Smed_0512, Smed_3448.

[Fatty acid biosynthesis, initiation (module M00082, complete in this genome)]
1. Acetyl-CoA <=> Malonyl-CoA. ATP + Acetyl-CoA + HCO3- <=> ADP + Orthophosphate + Malonyl-CoA (R00742, EC 6.4.1.2). Catalysed by acetyl-CoA carboxylase, biotin carboxylase subunit: Smed_0952; acetyl-CoA carboxylase carboxyl transferase subunit alpha: Smed_2568; acetyl-CoA carboxylase carboxyl transferase subunit beta: Smed_3239; acetyl-CoA carboxylase biotin carboxyl carrier protein: Smed_0953.
2. Malonyl-CoA => Malonyl-[acyl-carrier protein]. Malonyl-CoA + Acyl-carrier protein <=> CoA + Malonyl-[acyl-carrier protein] (R01626, EC 2.3.1.39). Catalysed by [acyl-carrier-protein] S-malonyltransferase: Smed_0744.
3. From the substrate of step 1: Acetyl-CoA => Acetyl-[acyl-carrier protein]. Reaction R01624. No gene is listed for this step.
4. Acetyl-[acyl-carrier protein] + Malonyl-[acyl-carrier protein] => Acetoacetyl-[acp]. Reaction R04355 (Smed_3449, Smed_1738, Smed_1739, Smed_0747), as in step 1 of module M00083.
- Alternative to steps 3-4: Acetyl-CoA + Malonyl-[acyl-carrier protein] => Acetoacetyl-[acp]. Acetyl-CoA + Malonyl-[acyl-carrier protein] <=> Acetoacetyl-[acp] + CoA + CO2 (R10707, EC 2.3.1.180). Catalysed by 3-oxoacyl-[acyl-carrier-protein] synthase III: Smed_0829.

[Further reactions]
- Hexadecanoic acid => Palmitoyl-CoA. ATP + Hexadecanoic acid + CoA <=> AMP + Palmitoyl-CoA + Diphosphate (R01280, EC 6.2.1.3). Catalysed by long-chain-fatty-acid---CoA ligase: Smed_0110, Smed_4336.
- Acyl-[acyl-carrier protein] + Malonyl-[acyl-carrier protein] => 3-Oxoacyl-[acyl-carrier protein]. Acyl-[acyl-carrier protein] + Malonyl-[acyl-carrier protein] <=> 3-Oxoacyl-[acyl-carrier protein] + CO2 + Acyl-carrier protein (R02768, EC 2.3.1.179, 2.3.1.41). Catalysed by 3-oxoacyl-[acyl-carrier-protein] synthase I: Smed_3449; 3-oxoacyl-[acyl-carrier-protein] synthase II: Smed_1738, Smed_1739, Smed_0747.
- 3-Oxoacyl-[acyl-carrier protein] <=> (3R)-3-Hydroxyacyl-[acyl-carrier protein]. (3R)-3-Hydroxyacyl-[acyl-carrier protein] + NADP+ <=> 3-Oxoacyl-[acyl-carrier protein] + NADPH + H+ (R02767, EC 1.1.1.100). Catalysed by 3-oxoacyl-[acyl-carrier protein] reductase: Smed_0745, Smed_2901, Smed_6193, Smed_3570, Smed_3165, Smed_3675.
- (3R)-3-Hydroxyacyl-[acyl-carrier protein] <=> trans-2,3-Dehydroacyl-[acyl-carrier protein]. (3R)-3-Hydroxyacyl-[acyl-carrier protein] <=> trans-2,3-Dehydroacyl-[acyl-carrier protein] + H2O (R10208, EC 4.2.1.59). Catalysed by 3-hydroxyacyl-[acyl-carrier protein] dehydratase / trans-2-decenoyl-[acyl-carrier protein] isomerase: Smed_3450; 3-hydroxyacyl-[acyl-carrier-protein] dehydratase: Smed_1740, Smed_1140.
- trans-2,3-Dehydroacyl-[acyl-carrier protein] <=> Acyl-[acyl-carrier protein]. Acyl-[acyl-carrier protein] + NAD+ <=> trans-2,3-Dehydroacyl-[acyl-carrier protein] + NADH + H+ (R01403, EC 1.3.1.9). Catalysed by enoyl-[acyl-carrier protein] reductase I: Smed_0512, Smed_3448.
- trans-2,3-Dehydroacyl-[acyl-carrier protein] <=> Acyl-[acyl-carrier protein]. Acyl-[acyl-carrier protein] + NADP+ <=> trans-2,3-Dehydroacyl-[acyl-carrier protein] + NADPH + H+ (R01404, EC 1.3.1.10). Catalysed by enoyl-[acyl-carrier protein] reductase I: Smed_0512, Smed_3448.
- Hexadecanoyl-[acp] + Malonyl-[acyl-carrier protein] => 3-Oxostearoyl-[acp]. Hexadecanoyl-[acp] + Malonyl-[acyl-carrier protein] <=> 3-Oxostearoyl-[acp] + Acyl-carrier protein + CO2 (R07762, EC 2.3.1.179, 2.3.1.41). Catalysed by 3-oxoacyl-[acyl-carrier-protein] synthase I: Smed_3449; 3-oxoacyl-[acyl-carrier-protein] synthase II: Smed_1738, Smed_1739, Smed_0747.
- 3-Oxostearoyl-[acp] <=> (3R)-3-Hydroxyoctadecanoyl-[acyl-carrier protein]. 3-Oxostearoyl-[acp] + NADPH + H+ <=> (3R)-3-Hydroxyoctadecanoyl-[acyl-carrier protein] + NADP+ (R07763, EC 1.1.1.100). Catalysed by 3-oxoacyl-[acyl-carrier protein] reductase: Smed_0745, Smed_2901, Smed_6193, Smed_3570, Smed_3165, Smed_3675.
- (3R)-3-Hydroxyoctadecanoyl-[acyl-carrier protein] <=> (2E)-Octadecenoyl-[acp]. (3R)-3-Hydroxyoctadecanoyl-[acyl-carrier protein] <=> (2E)-Octadecenoyl-[acp] + H2O (R07764, EC 2.3.1.-, 4.2.1.-). Catalysed by 3-hydroxyacyl-[acyl-carrier-protein] dehydratase: Smed_1740, Smed_1140.
- (2E)-Octadecenoyl-[acp] <=> Octadecanoyl-[acyl-carrier protein]. (2E)-Octadecenoyl-[acp] + NADH + H+ <=> Octadecanoyl-[acyl-carrier protein] + NAD+ (R07765, EC 1.3.1.9). Catalysed by enoyl-[acyl-carrier protein] reductase I: Smed_0512, Smed_3448.
- trans-Dec-2-enoyl-[acp] <=> cis-Dec-3-enoyl-[acp] (R07639, EC 5.3.3.14). Catalysed by 3-hydroxyacyl-[acyl-carrier protein] dehydratase / trans-2-decenoyl-[acyl-carrier protein] isomerase: Smed_3450.
- Long-chain fatty acid => Long-chain acyl-CoA. ATP + Long-chain fatty acid + CoA <=> AMP + Diphosphate + Long-chain acyl-CoA (R00390, EC 6.2.1.3). Catalysed by long-chain-fatty-acid---CoA ligase: Smed_0110, Smed_4336.

[Other genes on the map]
- Smed_0746: acyl carrier protein [K02078]
- Smed_6081: acyl carrier protein [K02078]
- Smed_4850: acyl carrier protein [K02078]
- Smed_1903: acyl carrier protein [K02078]

[Modules complete in this genome]
- beta-Oxidation, acyl-CoA synthesis (M00086)
- Fatty acid biosynthesis, initiation (M00082)
- Fatty acid biosynthesis, elongation (M00083)
